Organism: Mus musculus (translated from human by orthology)
Evidence: text mining, prediction, high-throughput screens or automatic expansion of pathway diagrams; not curated as such by hand

Text-mined or predicted regulation:
Lmo2 (Rhombotin-2) induces transcription of [this gene product] [ExTRI; PMID 16314316]
Rela (Transcription factor p65) induces transcription of [this gene product] [ExTRI; PMID 20482821]
Transcription factors without a cited paper, each regulates transcription of [this gene product]: Cebpa, Hnf4a [PAZAR, DoRothEA confidence D]

Target: Bex1
Identifier: Q9R224
Protein name: Protein BEX1